Urate degradation in Pieris macdunnoughi

Class: Purine metabolism. Proteins placed by automatic annotation (unreviewed entries).

Sub-pathway: (S)-allantoin from urate
Step 1 of 3: factor independent urate hydroxylase (EC 1.7.3.3). Genes: PMACD_LOCUS8714 (A0A821TCN9)
  urate + O2 + H2O = 5-hydroxyisourate + H2O2 [RHEA:21368]
Step 3 of 3: 2-oxo-4-hydroxy-4-carboxy-5-ureidoimidazoline decarboxylase (EC 4.1.1.97). Genes: PMACD_LOCUS14282 (A0A821X488)
  5-hydroxy-2-oxo-4-ureido-2,5-dihydro-1H-imidazole-5-carboxylate + H(+) = (S)-allantoin + CO2 [RHEA:26301]
